Organism: Fragaria vesca
Source: MapMan bin assignment (PLAZA 5.0)

Genes assigned to this bin (3):
- FvH4_3g04190
- FvH4_3g32230
- FvH4_6g15870

MapMan bin: Protein biosynthesis > ribosome biogenesis > large ribosomal subunit (LSU) > LSU proteome > component RPL12
Identifier: 17.1.2.1.12
Parent bin: Protein biosynthesis > ribosome biogenesis > large ribosomal subunit (LSU) > LSU proteome
